MapMan bin: Phytohormone action > strigolactone > perception and signal transduction > signal transducer (MAX2)
Species: Tripterygium wilfordii
Database: MapMan bin assignment (PLAZA 5.0)
Identifier: 11.9.2.2
Parent bin: Phytohormone action > strigolactone > perception and signal transduction

Genes assigned to this bin (1):
- TWI14G0201
